A KEGG organism pathway
Organism: Saprolegnia parasitica (Eukaryotes > Protists > Stramenopiles > Oomycetes)
Genes are placed on KEGG's reference pathway by orthology. The organism may not use every step.

Reaction sequence 1
1. Ethanolamine => Ethanolamine phosphate. ATP + Ethanolamine <=> ADP + Ethanolamine phosphate (R01468, EC 2.7.1.82). Catalysed by ethanolamine kinase: SPRG_02489; choline/ethanolamine kinase: SPRG_02154, SPRG_02156, SPRG_02157, SPRG_02159.
2. Ethanolamine phosphate => CDP-ethanolamine. CTP + Ethanolamine phosphate <=> Diphosphate + CDP-ethanolamine (R02038, EC 2.7.7.14). Catalysed by ethanolamine-phosphate cytidylyltransferase: SPRG_01610.
3. CDP-ethanolamine => Phosphatidylethanolamine. CDP-ethanolamine + 1,2-Diacyl-sn-glycerol <=> CMP + Phosphatidylethanolamine (R02057, EC 2.7.8.1). Catalysed by ethanolaminephosphotransferase: SPRG_08850, SPRG_11691.

Reaction sequence 2 (genes listed for only part of it)
1. Choline => Choline phosphate. ATP + Choline <=> ADP + Choline phosphate (R01021, EC 2.7.1.32). Catalysed by choline/ethanolamine kinase: SPRG_02154, SPRG_02156, SPRG_02157, SPRG_02159.
2. Choline phosphate => CDP-choline. CTP + Choline phosphate <=> Diphosphate + CDP-choline (R01890, EC 2.7.7.15). Catalysed by choline-phosphate cytidylyltransferase: SPRG_05773.
3. CDP-choline => Phosphatidylcholine. Reaction R01321. No gene is listed for this step.

Reaction sequence 3 (genes listed for only part of it)
1. Phosphatidate => CDP-diacylglycerol. CTP + Phosphatidate <=> Diphosphate + CDP-diacylglycerol (R01799, EC 2.7.7.41). Catalysed by phosphatidate cytidylyltransferase: SPRG_00016, SPRG_06553, SPRG_14247.
2. CDP-diacylglycerol => Phosphatidylserine. Reaction R01800. No gene is listed for this step.
3. Phosphatidylserine => Phosphatidylethanolamine. Phosphatidylserine <=> Phosphatidylethanolamine + CO2 (R02055, EC 4.1.1.65). Catalysed by phosphatidylserine decarboxylase: SPRG_02934.

Further reactions
  Phosphatidylcholine => Phosphatidate. Phosphatidylcholine + H2O <=> Phosphatidate + Choline (R01310, EC 3.1.4.4). Catalysed by phospholipase D1/2: SPRG_00470, SPRG_02682, SPRG_09061, SPRG_12667; phospholipase D3/4: SPRG_08520.
  Phosphatidate => 1,2-Diacyl-sn-glycerol. Phosphatidate + H2O <=> 1,2-Diacyl-sn-glycerol + Orthophosphate (R02239, EC 3.1.3.4). Catalysed by phosphatidate phosphatase LPIN: SPRG_07269; diacylglycerol diphosphate phosphatase / phosphatidate phosphatase: SPRG_00278, SPRG_12554, SPRG_12555, SPRG_16815.
  1,2-Diacyl-sn-glycerol => Phosphatidate. ATP + 1,2-Diacyl-sn-glycerol <=> ADP + Phosphatidate (R02240, EC 2.7.1.107). Catalysed by diacylglycerol kinase (ATP): SPRG_02961, SPRG_22114.
  Phosphatidylcholine => 1-Acyl-sn-glycero-3-phosphocholine. Phosphatidylcholine + H2O <=> 1-Acyl-sn-glycero-3-phosphocholine + Fatty acid (R01315, EC 3.1.1.4). Catalysed by secretory phospholipase A2: SPRG_10331; TAG lipase / steryl ester hydrolase / phospholipase A2 / LPA acyltransferase: SPRG_10696.
  1-Acyl-sn-glycero-3-phosphocholine => Phosphatidylcholine. Acyl-CoA + 1-Acyl-sn-glycero-3-phosphocholine <=> CoA + Phosphatidylcholine (R01318, EC 2.3.1.23). Catalysed by lysophosphatidylcholine acyltransferase / lyso-PAF acetyltransferase: SPRG_02060; lysophospholipid acyltransferase: SPRG_13936, SPRG_13937, SPRG_14300, SPRG_15181.
  1-Acyl-sn-glycero-3-phosphocholine => sn-Glycero-3-phosphocholine. 1-Acyl-sn-glycero-3-phosphocholine + H2O <=> sn-Glycero-3-phosphocholine + Fatty acid (R02746, EC 3.1.1.5). Catalysed by lysophospholipid hydrolase: SPRG_06210.
  sn-Glycerol 3-phosphate <=> Glycerone phosphate. sn-Glycerol 3-phosphate + NAD+ <=> Glycerone phosphate + NADH + H+ (R00842, EC 1.1.1.8). Catalysed by glycerol-3-phosphate dehydrogenase (NAD+): SPRG_00265, SPRG_00511.
  1-Acyl-sn-glycerol 3-phosphate => Phosphatidate. Phosphatidate + CoA <=> 1-Acyl-sn-glycerol 3-phosphate + Acyl-CoA (R02241, EC 2.3.1.51). Catalysed by lysocardiolipin and lysophospholipid acyltransferase: SPRG_00156, SPRG_02994, SPRG_04915, SPRG_16315, SPRG_19232; lysophospholipid acyltransferase: SPRG_13936, SPRG_13937, SPRG_14300, SPRG_15181; TAG lipase / steryl ester hydrolase / phospholipase A2 / LPA acyltransferase: SPRG_10696.
  sn-Glycerol 3-phosphate <=> Glycerone phosphate. sn-Glycerol 3-phosphate + FAD <=> Glycerone phosphate + FADH2 (R00848, EC 1.1.5.3). Catalysed by glycerol-3-phosphate dehydrogenase: SPRG_06658.
  sn-Glycerol 3-phosphate => 1-Acyl-sn-glycerol 3-phosphate. sn-Glycerol 3-phosphate + Acyl-CoA <=> 1-Acyl-sn-glycerol 3-phosphate + CoA (R00851, EC 2.3.1.15). Catalysed by glycerol-3-phosphate O-acyltransferase / dihydroxyacetone phosphate acyltransferase: SPRG_00118, SPRG_15869, SPRG_17798.
  CDP-glycerol => sn-Glycerol 3-phosphate. CDP-glycerol + H2O <=> CMP + sn-Glycerol 3-phosphate (R00855, EC 3.6.1.16). Catalysed by manganese-dependent ADP-ribose/CDP-alcohol diphosphatase: SPRG_19962.
  2-Acyl-sn-glycero-3-phosphocholine => sn-Glycero-3-phosphocholine. 2-Acyl-sn-glycero-3-phosphocholine + H2O <=> sn-Glycero-3-phosphocholine + Fatty acid (R02747, EC 3.1.1.5). Catalysed by lysophospholipase II: SPRG_04137, SPRG_06828; lysophospholipid hydrolase: SPRG_06210.
  Phosphatidylethanolamine => Phosphatidate. Phosphatidylethanolamine + H2O <=> Ethanolamine + Phosphatidate (R02051, EC 3.1.4.4). Catalysed by phospholipase D1/2: SPRG_00470, SPRG_02682, SPRG_09061, SPRG_12667; phospholipase D3/4: SPRG_08520.
  Phosphatidylethanolamine => Ethanolamine phosphate + 1,2-Diacyl-sn-glycerol. Phosphatidylethanolamine + H2O <=> 1,2-Diacyl-sn-glycerol + Ethanolamine phosphate (R02052, EC 3.1.4.62). Catalysed by ceramide phosphoethanolamine synthase / phosphatidylethanolamine phospholipase C: SPRG_03040, SPRG_13362.
  Ethanolamine phosphate => N-Methylethanolamine phosphate. S-Adenosyl-L-methionine + Ethanolamine phosphate <=> S-Adenosyl-L-homocysteine + N-Methylethanolamine phosphate (R02037, EC 2.1.1.103). Catalysed by phosphoethanolamine N-methyltransferase: SPRG_15850, SPRG_15851.
  N-Methylethanolamine phosphate => Phosphodimethylethanolamine. S-Adenosyl-L-methionine + N-Methylethanolamine phosphate <=> S-Adenosyl-L-homocysteine + Phosphodimethylethanolamine (R06868, EC 2.1.1.103). Catalysed by phosphoethanolamine N-methyltransferase: SPRG_15850, SPRG_15851.
  Phosphodimethylethanolamine => Choline phosphate. S-Adenosyl-L-methionine + Phosphodimethylethanolamine <=> S-Adenosyl-L-homocysteine + Choline phosphate (R06869, EC 2.1.1.103). Catalysed by phosphoethanolamine N-methyltransferase: SPRG_15850, SPRG_15851.
  Phosphatidylethanolamine => 1-Acyl-sn-glycero-3-phosphoethanolamine. Phosphatidylethanolamine + H2O <=> 1-Acyl-sn-glycero-3-phosphoethanolamine + Fatty acid (R02053, EC 3.1.1.4). Catalysed by secretory phospholipase A2: SPRG_10331; TAG lipase / steryl ester hydrolase / phospholipase A2 / LPA acyltransferase: SPRG_10696.
  1-Acyl-sn-glycero-3-phosphoethanolamine => sn-Glycero-3-phosphoethanolamine. 1-Acyl-sn-glycero-3-phosphoethanolamine + H2O <=> Fatty acid + sn-Glycero-3-phosphoethanolamine (R03416, EC 3.1.1.5). Catalysed by lysophospholipid hydrolase: SPRG_06210.
  1-Acyl-sn-glycero-3-phosphoethanolamine => Phosphatidylethanolamine. Phosphatidylethanolamine + CoA <=> 1-Acyl-sn-glycero-3-phosphoethanolamine + Acyl-CoA (R04480, EC 2.3.1.23). Catalysed by lysophospholipid acyltransferase: SPRG_13936, SPRG_13937, SPRG_14300, SPRG_15181.
  2-Acyl-sn-glycero-3-phosphoethanolamine => sn-Glycero-3-phosphoethanolamine. 2-Acyl-sn-glycero-3-phosphoethanolamine + H2O <=> Fatty acid + sn-Glycero-3-phosphoethanolamine (R03417, EC 3.1.1.5). Catalysed by lysophospholipase II: SPRG_04137, SPRG_06828; lysophospholipid hydrolase: SPRG_06210.
  Phosphatidylethanolamine => Phosphatidylserine. Phosphatidylethanolamine + L-Serine <=> Phosphatidylserine + Ethanolamine (R07376, EC 2.7.8.29). Catalysed by phosphatidylserine synthase 2: SPRG_03478, SPRG_08668.
  CDP-diacylglycerol => Phosphatidylglycerophosphate. CDP-diacylglycerol + sn-Glycerol 3-phosphate <=> CMP + Phosphatidylglycerophosphate (R01801, EC 2.7.8.5). Catalysed by CDP-diacylglycerol---glycerol-3-phosphate 3-phosphatidyltransferase: SPRG_20814.
  Phosphatidylglycerophosphate => Phosphatidylglycerol. Phosphatidylglycerophosphate + H2O <=> Phosphatidylglycerol + Orthophosphate (R02029, EC 3.1.3.27). Catalysed by phosphatidylglycerophosphatase: SPRG_08557.
  CDP-diacylglycerol + Phosphatidylglycerol => Cardiolipin. Phosphatidylglycerol + CDP-diacylglycerol <=> Cardiolipin + CMP (R02030, EC 2.7.8.41). Catalysed by cardiolipin synthase (CMP-forming): SPRG_02155.
  Monolysocardiolipin => Cardiolipin. Acyl-CoA + Monolysocardiolipin <=> CoA + Cardiolipin (R09037, EC 2.3.1.-). Catalysed by monolysocardiolipin acyltransferase: SPRG_06619, SPRG_16301; lysocardiolipin and lysophospholipid acyltransferase: SPRG_00156, SPRG_02994, SPRG_04915, SPRG_16315, SPRG_19232.
  CDP-diacylglycerol => 1-Phosphatidyl-D-myo-inositol. CDP-diacylglycerol + myo-Inositol <=> CMP + 1-Phosphatidyl-D-myo-inositol (R01802, EC 2.7.8.11). Catalysed by CDP-diacylglycerol--inositol 3-phosphatidyltransferase: SPRG_16809.
  1-Acylglycerophosphoinositol => 1-Phosphatidyl-D-myo-inositol. Acyl-CoA + 1-Acylglycerophosphoinositol <=> CoA + 1-Phosphatidyl-D-myo-inositol (R09034, EC 2.3.1.-). Catalysed by lysocardiolipin and lysophospholipid acyltransferase: SPRG_00156, SPRG_02994, SPRG_04915, SPRG_16315, SPRG_19232; lysophospholipid acyltransferase: SPRG_13936, SPRG_13937, SPRG_14300, SPRG_15181.
  1-Acyl-sn-glycero-3-phosphoserine => Phosphatidylserine. Acyl-CoA + 1-Acyl-sn-glycero-3-phosphoserine <=> CoA + Phosphatidylserine (R09035, EC 2.3.1.-). Catalysed by lysophospholipid acyltransferase: SPRG_13936, SPRG_13937, SPRG_14300, SPRG_15181.
  1-Acyl-sn-glycero-3-phosphoglycerol => Phosphatidylglycerol. Acyl-CoA + 1-Acyl-sn-glycero-3-phosphoglycerol <=> CoA + Phosphatidylglycerol (R09036, EC 2.3.1.-). Catalysed by lysophosphatidylcholine acyltransferase / lyso-PAF acetyltransferase: SPRG_02060; lysocardiolipin and lysophospholipid acyltransferase: SPRG_00156, SPRG_02994, SPRG_04915, SPRG_16315, SPRG_19232; lysophospholipid acyltransferase: SPRG_13936, SPRG_13937, SPRG_14300, SPRG_15181.

Other genes on the map
  SPRG_12666: hypothetical protein
  SPRG_12669: hypothetical protein

This pathway is Glycerophospholipid metabolism - Saprolegnia parasitica.
KEGG pathway spar00564
Class: Metabolism > Lipid metabolism

Modules complete in this genome
  Phosphatidylethanolamine (PE) biosynthesis, ethanolamine => PE (M00092)
